Acylcarnitine (6Z,10Z,14Z)-hexadeca-6,10,14-trienoylcarnitine (SMP0124291, PW125747)

Organism: Homo sapiens
Category: Metabolite Pathway / Metabolic

Summary
(6Z,10Z,14Z)-hexadeca-6,10,14-trienoylcarnitine is an acylcarnitine. The general role of acylcarnitines is to transport acyl-groups, organic acids and fatty acids, from the cytoplasm into the mitochondria so that they can be broken down to produce energy. As part of this process, (6Z,10Z,14Z)-hexadeca-6,10,14-trienoic acid is first transported into the cell via the long-chain fatty acid transport protein 1 (FATP1). Once inside the cell it undergoes a reaction to form an acyl-CoA derivative called (6Z,10Z,14Z)-hexadeca-6,10,14-trienoyl-CoA. This reaction is facilitated by the long-chain fatty-acid CoA ligase 1 protein, which adds a CoA moiety to appropriate acyl groups. Many acyl-CoA groups will then further react with other zwitterionic compounds such as carnitine (to form acylcarnitines) and amino acids (to form acyl amides). The carnitine needed to form acylcarnitines inside the cell is transported into the cell by the organic cation/carnitine transporter 2. In forming an acylcarnitine derivative, (6Z,10Z,14Z)-hexadeca-6,10,14-trienoyl-CoA reacts with L-carnitine to form (6Z,10Z,14Z)-hexadeca-6,10,14-trienoylcarnitine. This reaction is catalyzed by carnitine O-palmitoyltransferase. This enzyme resides in the mitochondrial outer membrane. While this reaction takes place, the (6Z,10Z,14Z)-hexadeca-6,10,14-trienoylcarnitine is moved into the mitochondrial intermembrane space. Following the reaction, the newly synthesized acylcarnitine is transported into the mitochondrial matrix by a mitochondrial carnitine/acylcarnitine carrier protein found in the mitochondrial inner membrane. Once in the matrix, (6Z,10Z,14Z)-hexadeca-6,10,14-trienoylcarnitine can react with the carnitine O-palmitoyltransferase 2 enzyme found in the mitochondrial inner membrane to once again form (6Z,10Z,14Z)-hexadeca-6,10,14-trienoyl-CoA and L-carnitine. (6Z,10Z,14Z)-hexadeca-6,10,14-trienoyl-CoA then enters into the mitochondrial beta-oxidation pathway to form aceytl-CoA. Acetyl-CoA can go on to enter the TCA cycle, or it can react with L-carnitine to form L-acetylcarnitine in a reaction catalyzed by Carnitine O-acetyltransferase. This reaction can occur in both directions, and L-acetylcarnitine and CoA can react to form acetyl-CoA and L-carnitine in certain circumstances. Finally, acetyl-CoA in the cytosol can be catalyzed by acetyl-CoA carboxylase 1 to form malonyl-CoA, which inhibits the action of carnitine O-palmitoyltransferase 1, thereby preventing (6Z,10Z,14Z)-hexadeca-6,10,14-trienoylcarnitine from forming and thereby preventing it from being transported into the mitochondria.

Proteins
Carnitine O-palmitoyltransferase 1, liver isoform (CPT1A, P50416); Long-chain fatty acid transport protein 1 (SLC27A1, Q6PCB7); Mitochondrial carnitine/acylcarnitine carrier protein (SLC25A20, O43772); Long-chain-fatty-acid--CoA ligase 1 (ACSL1, P33121); Acetyl-CoA carboxylase 1 (ACACA, Q13085); Malonyl-CoA decarboxylase, mitochondrial (MLYCD, O95822); Carnitine O-palmitoyltransferase 2, mitochondrial (CPT2, P23786); Carnitine O-acetyltransferase (CRAT, P43155); Transporter

Genes in the diagram
SLC22A5

Compounds and other labels in the diagram
Acetyl-CoA; Adenosine monophosphate; Adenosine triphosphate; Biotin; Carbon dioxide; Coenzyme A; Fatty Acids; L-Acetylcarnitine; L-Carnitine; Magnesium; Malonyl-CoA; Manganese; Pyrophosphate

Reactions among these elements
1. Malonyl-CoA => Acetyl-CoA + Carbon dioxide; enzyme: Malonyl-CoA decarboxylase, mitochondrial (MLYCD)
2. Acetyl-CoA + L-Carnitine <=> L-Acetylcarnitine + Coenzyme A; enzyme: Carnitine O-acetyltransferase (CRAT)
3. L-Acetylcarnitine + L-Carnitine => Acetyl-CoA + Coenzyme A; enzyme: Carnitine O-acetyltransferase (CRAT)
4. Acetyl-CoA => Malonyl-CoA; enzyme: Acetyl-CoA carboxylase 1 (ACACA)

References
PMID 1607358, PMID 8584017, PMID 14702039, PMID 12189492, PMID 7892212